Heme A biosynthesis in Paramesorhizobium leguminum

Class: Porphyrin-containing compound metabolism. Proteins placed by automatic annotation (unreviewed entries).

Sub-pathway: heme A from heme O
Step 1 of 1: heme a synthase (EC 1.17.99.9). Genes: ctaA (C7477_1158, A0A318T2U7)
  Fe(II)-heme o + 2 A + H2O = Fe(II)-heme a + 2 AH2 [RHEA:63388]
